Organism: Quercus lobata
Source: MapMan bin assignment (PLAZA 5.0)

Genes assigned to this bin (2):
- QL08p017742
- QL03p045482

MapMan bin: Cytoskeleton organisation > microfilament network > myosin microfilament-based motor protein activities > class VIII myosin
Identifier: 20.2.4.2
Parent bin: Cytoskeleton organisation > microfilament network > myosin microfilament-based motor protein activities
